# GFM2
Organism: Homo sapiens
Evidence: text mining, prediction, high-throughput screens or automatic expansion of pathway diagrams; not curated as such by hand
Identifier: Q969S9
Protein name: Ribosome-releasing factor 2, mitochondrial

Text-mined or predicted regulation:
1. Transcription factors without a cited paper, each regulates transcription of GFM2: CTCF [ARACNe-GTEx, PAZAR, DoRothEA confidence D]; E2F1, E2F4, ESR1, GATA2, SOX2 [PAZAR, DoRothEA confidence D]; ELF5 [ReMap, DoRothEA confidence D]; EP300, FOXA2, HDAC2, HEY1, HNF4A, HNF4G, JUND, RAD21, RXRA, SP1, TCF4 [ENCODE-distal]; FOS, FOXA1 [ENCODE-distal, PAZAR, DoRothEA confidence D]; GABPA, TFAP2A [ENCODE-proximal]; TFAP2C [ENCODE-proximal, PAZAR, DoRothEA confidence D]

Intercellular roles and location: intracellular